Regulon: orange1.1g016542m.g targets
Species: Citrus sinensis
Database: PlantRegMap
Method: promoter scan with the factor's binding motif, no further support

Genes with the motif in their promoter (312):
orange1.1g000115m.g, orange1.1g000467m.g, orange1.1g000515m.g, orange1.1g000555m.g, orange1.1g000687m.g, orange1.1g000828m.g, orange1.1g000838m.g, orange1.1g000853m.g, orange1.1g000880m.g, orange1.1g001082m.g, orange1.1g001265m.g, orange1.1g001466m.g, orange1.1g001522m.g, orange1.1g001752m.g, orange1.1g001782m.g, orange1.1g002071m.g, orange1.1g002132m.g, orange1.1g002150m.g, orange1.1g002278m.g, orange1.1g002380m.g, orange1.1g002610m.g, orange1.1g002746m.g, orange1.1g003266m.g, orange1.1g003465m.g, orange1.1g003620m.g,
orange1.1g003721m.g, orange1.1g003751m.g, orange1.1g004424m.g, orange1.1g004720m.g, orange1.1g004768m.g, orange1.1g005156m.g, orange1.1g005187m.g, orange1.1g005195m.g, orange1.1g005380m.g, orange1.1g005548m.g, orange1.1g006700m.g, orange1.1g006932m.g, orange1.1g007240m.g, orange1.1g007293m.g, orange1.1g007320m.g, orange1.1g007407m.g, orange1.1g007517m.g, orange1.1g007864m.g, orange1.1g008067m.g, orange1.1g008164m.g, orange1.1g008645m.g, orange1.1g008840m.g, orange1.1g009271m.g, orange1.1g009761m.g, orange1.1g009773m.g,
orange1.1g010045m.g, orange1.1g010627m.g, orange1.1g010805m.g, orange1.1g010916m.g, orange1.1g011935m.g, orange1.1g012083m.g, orange1.1g012118m.g, orange1.1g012205m.g, orange1.1g012238m.g, orange1.1g012264m.g, orange1.1g012335m.g, orange1.1g012488m.g, orange1.1g012652m.g, orange1.1g012663m.g, orange1.1g013004m.g, orange1.1g013464m.g, orange1.1g013717m.g, orange1.1g013774m.g, orange1.1g014007m.g, orange1.1g014092m.g, orange1.1g014471m.g, orange1.1g014650m.g, orange1.1g014721m.g, orange1.1g015036m.g, orange1.1g015428m.g,
orange1.1g015435m.g, orange1.1g015439m.g, orange1.1g015745m.g, orange1.1g015767m.g, orange1.1g016060m.g, orange1.1g016140m.g, orange1.1g016305m.g, orange1.1g016643m.g, orange1.1g017122m.g, orange1.1g017663m.g, orange1.1g017863m.g, orange1.1g018177m.g, orange1.1g018201m.g, orange1.1g018426m.g, orange1.1g018685m.g, orange1.1g018804m.g, orange1.1g019002m.g, orange1.1g019223m.g, orange1.1g019390m.g, orange1.1g019433m.g, orange1.1g019584m.g, orange1.1g019619m.g, orange1.1g020671m.g, orange1.1g020672m.g, orange1.1g020748m.g,
orange1.1g020841m.g, orange1.1g021164m.g, orange1.1g021420m.g, orange1.1g021626m.g, orange1.1g021930m.g, orange1.1g022070m.g, orange1.1g022181m.g, orange1.1g022743m.g, orange1.1g022829m.g, orange1.1g023192m.g, orange1.1g023266m.g, orange1.1g023278m.g, orange1.1g023287m.g, orange1.1g023360m.g, orange1.1g023423m.g, orange1.1g023627m.g, orange1.1g023805m.g, orange1.1g024174m.g, orange1.1g024192m.g, orange1.1g024241m.g, orange1.1g024721m.g, orange1.1g024934m.g, orange1.1g025027m.g, orange1.1g025225m.g, orange1.1g026210m.g,
orange1.1g026471m.g, orange1.1g026977m.g, orange1.1g027640m.g, orange1.1g027726m.g, orange1.1g028419m.g, orange1.1g028463m.g, orange1.1g028809m.g, orange1.1g029177m.g, orange1.1g029256m.g, orange1.1g029869m.g, orange1.1g030042m.g, orange1.1g030404m.g, orange1.1g030421m.g, orange1.1g031118m.g, orange1.1g031133m.g, orange1.1g031298m.g, orange1.1g031397m.g, orange1.1g031464m.g, orange1.1g031839m.g, orange1.1g032000m.g, orange1.1g032228m.g, orange1.1g032429m.g, orange1.1g033123m.g, orange1.1g033135m.g, orange1.1g033224m.g,
orange1.1g033512m.g, orange1.1g033725m.g, orange1.1g033744m.g, orange1.1g033770m.g, orange1.1g033785m.g, orange1.1g033873m.g, orange1.1g034082m.g, orange1.1g034709m.g, orange1.1g034961m.g, orange1.1g035036m.g, orange1.1g035293m.g, orange1.1g035399m.g, orange1.1g035514m.g, orange1.1g035773m.g, orange1.1g035813m.g, orange1.1g035814m.g, orange1.1g035876m.g, orange1.1g035879m.g, orange1.1g035928m.g, orange1.1g035984m.g, orange1.1g036027m.g, orange1.1g036136m.g, orange1.1g036152m.g, orange1.1g036298m.g, orange1.1g036345m.g,
orange1.1g036775m.g, orange1.1g036873m.g, orange1.1g036973m.g, orange1.1g036976m.g, orange1.1g037050m.g, orange1.1g037051m.g, orange1.1g037065m.g, orange1.1g037152m.g, orange1.1g037547m.g, orange1.1g037578m.g, orange1.1g037817m.g, orange1.1g037859m.g, orange1.1g038006m.g, orange1.1g038157m.g, orange1.1g038436m.g, orange1.1g038450m.g, orange1.1g038498m.g, orange1.1g038588m.g, orange1.1g038643m.g, orange1.1g038695m.g, orange1.1g038727m.g, orange1.1g038865m.g, orange1.1g038876m.g, orange1.1g038945m.g, orange1.1g038981m.g,
orange1.1g039029m.g, orange1.1g039128m.g, orange1.1g039157m.g, orange1.1g039347m.g, orange1.1g039370m.g, orange1.1g039408m.g, orange1.1g039445m.g, orange1.1g039454m.g, orange1.1g039804m.g, orange1.1g039816m.g, orange1.1g040030m.g, orange1.1g040099m.g, orange1.1g040159m.g, orange1.1g040253m.g, orange1.1g040287m.g, orange1.1g040291m.g, orange1.1g040426m.g, orange1.1g040489m.g, orange1.1g040521m.g, orange1.1g040574m.g, orange1.1g040581m.g, orange1.1g040599m.g, orange1.1g040632m.g, orange1.1g040656m.g, orange1.1g040852m.g,
orange1.1g040871m.g, orange1.1g040893m.g, orange1.1g040905m.g, orange1.1g041023m.g, orange1.1g041165m.g, orange1.1g041246m.g, orange1.1g041250m.g, orange1.1g041333m.g, orange1.1g041371m.g, orange1.1g041414m.g, orange1.1g041517m.g, orange1.1g041680m.g, orange1.1g041697m.g, orange1.1g041817m.g, orange1.1g041836m.g, orange1.1g041898m.g, orange1.1g041899m.g, orange1.1g041991m.g, orange1.1g042290m.g, orange1.1g042331m.g, orange1.1g042338m.g, orange1.1g042392m.g, orange1.1g042500m.g, orange1.1g042578m.g, orange1.1g042808m.g,
orange1.1g042950m.g, orange1.1g042992m.g, orange1.1g043106m.g, orange1.1g043220m.g, orange1.1g043456m.g, orange1.1g043493m.g, orange1.1g043524m.g, orange1.1g043530m.g, orange1.1g043552m.g, orange1.1g043831m.g, orange1.1g043850m.g, orange1.1g043869m.g, orange1.1g043925m.g, orange1.1g043957m.g, orange1.1g044012m.g, orange1.1g044066m.g, orange1.1g044070m.g, orange1.1g044089m.g, orange1.1g044107m.g, orange1.1g044181m.g, orange1.1g044262m.g, orange1.1g044309m.g, orange1.1g044376m.g, orange1.1g044485m.g, orange1.1g044512m.g,
orange1.1g044515m.g, orange1.1g044533m.g, orange1.1g044661m.g, orange1.1g044780m.g, orange1.1g044801m.g, orange1.1g045296m.g, orange1.1g045475m.g, orange1.1g045560m.g, orange1.1g045659m.g, orange1.1g045973m.g, orange1.1g046003m.g, orange1.1g046123m.g, orange1.1g046317m.g, orange1.1g046381m.g, orange1.1g046390m.g, orange1.1g046651m.g, orange1.1g046689m.g, orange1.1g046725m.g, orange1.1g046751m.g, orange1.1g046942m.g, orange1.1g047020m.g, orange1.1g047073m.g, orange1.1g047239m.g, orange1.1g047339m.g, orange1.1g047690m.g,
orange1.1g047792m.g, orange1.1g048020m.g, orange1.1g048087m.g, orange1.1g048108m.g, orange1.1g048385m.g, orange1.1g048419m.g, orange1.1g048458m.g, orange1.1g048522m.g, orange1.1g048582m.g, orange1.1g048626m.g, orange1.1g048681m.g, orange1.1g048803m.g
